Fatty acid beta-oxidation in Natronobacterium gregoryi SP2

Class: Lipid metabolism. Proteins placed by automatic annotation (unreviewed entries).

Other members. Genes: Natgr_0470 (L0AF94)
